EMBL GEMs Microtetraspora glauca NBRC 14761: Glycolysis / Gluconeogenesis
Organism: Microtetraspora glauca NBRC 14761
22 reactions and 36 genes.
The model file names no subsystems; reactions are grouped by the subsystem or pathway that their identifiers have in BiGG, VMH, KEGG or MetaCyc, so a group may be only a fragment of its pathway.

1. Alcohol dehydrogenase (ethanol, NADP) (ALCD2y), EC 1.1.1.1, 1.1.1.184, 1.1.1.2
   Ethanol + NADP+ <=> Acetaldehyde + H+ + NADPH  (cytosol)
   Genes: WP_061257183.1 or WP_061261644.1

2. Enolase (ENO), EC 4.2.1.11
   D-Glycerate 2-phosphate <=> H2O + Phosphoenolpyruvate  (cytosol)
   Genes: WP_061258229.1

3. Pyruvate kinase (PYK), EC 2.7.1.40
   ADP + H+ + Phosphoenolpyruvate => ATP + Pyruvate  (cytosol)
   Genes: WP_061252398.1 or WP_061257409.1

4. L-lactate dehydrogenase (LDH_L), EC 1.1.1.27
   L-Lactate + NAD+ <=> H+ + NADH + Pyruvate  (cytosol)
   Genes: WP_061252698.1

5. Pyruvate dehydrogenase (PDH), EC 2.3.1.12
   CoA + NAD+ + Pyruvate => Acetyl-CoA + CO2 + NADH  (cytosol)
   Genes: WP_061256440.1 and WP_061257424.1 and WP_061259135.1

6. Phosphoenolpyruvate synthase (PPS), EC 2.7.9.2
   ATP + H2O + Pyruvate => AMP + 2 H+ + Phosphoenolpyruvate + Phosphate  (cytosol)
   Genes: WP_061254669.1 or WP_061258106.1

7. Fructose-bisphosphate aldolase (FBA), EC 4.1.2.13
   D-Fructose 1,6-bisphosphate <=> Dihydroxyacetone phosphate + Glyceraldehyde 3-phosphate  (cytosol)
   Genes: WP_061253617.1 or WP_061257824.1 or WP_061260086.1

8. Triose-phosphate isomerase (TPI), EC 5.3.1.1
   Dihydroxyacetone phosphate <=> Glyceraldehyde 3-phosphate  (cytosol)
   Genes: WP_061255549.1 or WP_082776861.1

9. Glyceraldehyde-3-phosphate dehydrogenase (GAPD), EC 1.2.1.59
   Glyceraldehyde 3-phosphate + NAD+ + Phosphate <=> 3-Phospho-D-glyceroyl phosphate + H+ + NADH  (cytosol)
   Genes: WP_061255548.1

10. Phosphoglycerate kinase (PGK), EC 2.7.2.3
   3-Phospho-D-glycerate + ATP <=> 3-Phospho-D-glyceroyl phosphate + ADP  (cytosol)
   Genes: WP_061255549.1

11. Fructose-bisphosphatase (FBP), EC 3.1.3.11
   D-Fructose 1,6-bisphosphate + H2O => D-Fructose 6-phosphate + Phosphate  (cytosol)
   Genes: WP_082776795.1

12. Glucose 6 phosphate isomerase (G6PI3), EC 5.3.1.9
   Beta D glucose 6 phosphate <=> D-Fructose 6-phosphate  (cytosol)
   Genes: WP_061255562.1

13. Glucose-6-phosphate isomerase (PGI), EC 5.3.1.9
   D-Glucose 6-phosphate <=> D-Fructose 6-phosphate  (cytosol)
   Genes: WP_061255562.1

14. Glycine-cleavage complex (GCCc), EC 1.8.1.4
   NAD+ + Dihydrolipolprotein => H+ + NADH + Lipoylprotein  (cytosol)
   Genes: WP_061253350.1 and WP_061255068.1

15. Hexokinase (D-glucose:ATP) (HEX1), EC 2.7.1.2
   ATP + D-Glucose => ADP + D-Glucose 6-phosphate + H+  (cytosol)
   Genes: WP_061252532.1 or WP_061255257.1 or WP_061256587.1 or WP_061261526.1 or WP_061261606.1

16. PEPCK re (PEPCK_re), EC 4.1.1.32
   GTP + Oxaloacetate => CO2 + GDP + Phosphoenolpyruvate  (cytosol)
   Genes: WP_082777220.1

17. Phosphoglycerate mutase (PGM), EC 5.4.2.12
   D-Glycerate 2-phosphate <=> 3-Phospho-D-glycerate  (cytosol)
   Genes: WP_061253151.1 or WP_061253632.1 or WP_061255296.1 or WP_061257078.1 or WP_061257322.1

18. 1,4-alpha-glucan branching enzyme (glycogen -> bglycogen) (GLBRAN2), EC 2.4.1.18
   Glycogen => Branching glycogen  (cytosol)
   Genes: WP_061255111.1

19. Glycogen debranching enzyme (bglycogen -> glycogen) (GLDBRAN2), EC 2.4.1.18
   Branching glycogen => Glycogen  (cytosol)
   Genes: WP_061255369.1

20. Glycogen phosphorylase (GLCP)
   Glycogen + Phosphate => D-Glucose 1-phosphate  (cytosol)
   Genes: WP_061255106.1 or WP_061255111.1

21. Glucose-1-phosphate adenylyltransferase (GLGC), EC 2.7.7.27
   ATP + D-Glucose 1-phosphate + H+ => ADPglucose + Diphosphate  (cytosol)
   Genes: WP_061257271.1

22. Glycogen synthase (ADPGlc) (GLCS1), EC 2.4.1.21
   ADPglucose => ADP + Glycogen + H+  (cytosol)

Genes: WP_061257183.1, WP_061261644.1, WP_061258229.1, WP_061253617.1, WP_061257824.1, WP_061260086.1, WP_082776795.1, WP_061255562.1, WP_061255548.1, WP_061253350.1, WP_061255068.1, WP_061255111.1, WP_061255106.1, WP_061255369.1, WP_061257271.1, WP_061252532.1, WP_061255257.1, WP_061256587.1, WP_061261526.1, WP_061261606.1, WP_061252698.1, WP_061256440.1, WP_061257424.1, WP_061259135.1, WP_082777220.1, WP_061255549.1, WP_061253151.1, WP_061253632.1, WP_061255296.1, WP_061257078.1, WP_061257322.1, WP_061254669.1, WP_061258106.1, WP_061252398.1, WP_061257409.1, WP_082776861.1